Organism: Formicincola oecophyllae. Proteins placed by automatic annotation (unreviewed entries).

Sub-pathway: FAD from FMN
Step 1 of 1: FAD synthase (EC 2.7.7.2); riboflavin kinase (EC 2.7.1.26). Genes: ribF (E3E12_03535, A0A4Y6UA19)
  FMN + ATP + H(+) = FAD + diphosphate [RHEA:17237]
  riboflavin + ATP = FMN + ADP + H(+) [RHEA:14357]

Pathway: FAD biosynthesis (cofactor biosynthesis) in Formicincola oecophyllae.
